SRR22360824_bin.21 (ParkinsonLab/Chicken_microbiome): Reactions with no subsystem (part 2 of 2)
Organism: Candidatus Gallimonas gallistercoris
380 reactions and 32 genes.

- (R)-1,2-Propanediol [cytosol] ⇌ (R)-1,2-Propanediol [extracellular space]. (R)-Propane-1,2-diol transport via diffusion (extracellular to periplasm), no gene assigned. MetaNetX MNXR94683.
- 1,2-Propanediol [cytosol] ⇌ 1,2-Propanediol [extracellular space]. (S)-Propane-1,2-diol transport via diffusion (extracellular to periplasm), no gene assigned.
- HCN [cytosol] ⇌ HCN [extracellular space]. Cyanide transport via diffusion (extracellular to periplasm), no gene assigned.
- DMSO [cytosol] ⇌ DMSO [extracellular space]. Dimethyl sulfoxide transport via diffusion (extracellular to periplasm), no gene assigned. MetaNetX MNXR97533.
- Methyl sulfide [cytosol] ⇌ Methyl sulfide [extracellular space]. Dimethyl sulfide transport via diffusion (extracellular to periplasm), no gene assigned.
- Ethanol [cytosol] ⇌ Ethanol [extracellular space]. ethanol transport via diffusion (extracellular to periplasm), no gene assigned. MetaNetX MNXR97980.
- D-Glyceraldehyde [cytosol] ⇌ D-Glyceraldehyde [extracellular space]. Glyceraldehyde transport via diffusion (extracellular to periplasm), no gene assigned.
- H2O2 [cytosol] ⇌ H2O2 [extracellular space]. hydrogen peroxide transport via diffusion (external), no gene assigned. MetaNetX MNXR98640.
- H+ [cytosol] + H2S [cytosol] ⇌ H+ [extracellular space] + H2S [extracellular space]. h2s transport (periplasm), no gene assigned. MetaNetX MNXR100494.
- H2 [cytosol] ⇌ H2 [extracellular space]. hydrogen transport via diffusion (extracellular to periplasm), no gene assigned.
- indol [cytosol] ⇌ indol [extracellular space]. Indole transport via diffusion (extracellular to periplasm), no gene assigned. MetaNetX MNXR100836.
- Molybdate [cytosol] ⇌ Molybdate [extracellular space]. molybdate transport via diffusion (extracellular to periplasm), no gene assigned.
- Nitrous oxide [cytosol] ⇌ Nitrous oxide [extracellular space]. nitrious oxide transport via diffusion (extracellular to periplasm), no gene assigned.
- NO [cytosol] ⇌ NO [extracellular space]. nitric oxide transport via diffusion (extracellular to periplasm), no gene assigned.
- (CH3)3NO [cytosol] ⇌ (CH3)3NO [extracellular space]. Trimethylamine N-oxide transport via diffusion (extracellular to periplasm), no gene assigned.
- MTTL [extracellular space] ⇌ MTTL [cytosol]. Methanethiol Transport, no gene assigned.
- Methane [extracellular space] ⇌ Methane [cytosol]. Methane Transport, no gene assigned. MetaNetX MNXR96664.
- H+ [extracellular space] + CO [cytosol] ⇌ H+ [cytosol] + CO [extracellular space]. CO transporter via diffusion, no gene assigned. MetaNetX MNXR96863.
- Methanol [extracellular space] ⇌ Methanol [cytosol]. Methanol diffusion, no gene assigned. MetaNetX MNXR101464.
- NAD + Methanol ⇌ H+ + Formaldehyde + NADH in the cytosol. methanol:NAD+ oxidoreductase (EC 1.1.1.244), no gene assigned. KEGG R00605; MetaNetX MNXR95708.
- Formaldehyde [cytosol] ⇌ Formaldehyde [extracellular space]. formaldehyde transport via diffusion (extracellular to periplasm), no gene assigned.
- H+ + H2O + FAD + Dimethylglycine ⇌ Formaldehyde + Sarcosine + FADH2 in the cytosol. dimethylglycine dehydrogenase (EC 1.5.99.2), no gene assigned.
- Glycine + S-Adenosyl-L-methionine ⇌ H+ + S-Adenosyl-homocysteine + Sarcosine in the cytosol. S-Adenosyl-L-methionine:glycine N-methyltransferase (EC 2.1.1.20), no gene assigned. KEGG R00367; MetaNetX MNXR100391.
- 2 S-Adenosyl-L-methionine + UroporphyrinogenIII ⇌ H+ + 2 S-Adenosyl-homocysteine + Precorrin 2 in the cytosol. S-Adenosyl-L-methionine:uroporphyrin-III C-methyltransferase (EC 2.1.1.107), no gene assigned. KEGG R03194; MetaNetX MNXR105137.
- H+ + S-Adenosyl-homocysteine + BET → S-Adenosyl-L-methionine + Dimethylglycine in the cytosol. S-adenosyl-L-methionine:N,N-dimethylglycine N-methyltransferase (EC 2.1.1.-, 2.1.1.157, 2.1.1.161), no gene assigned. KEGG R07244; MetaNetX MNXR110929.
- 2 S-Adenosyl-L-methionine + CoproporphyrinogenIII → 2 CO2 + 2 L-Methionine + ProtoporphyrinogenIX + 2 5'-Deoxyadenosine in the cytosol. coproporphyrinogen-III:S-adenosyl-L-methionine oxidoreductase(decarboxylating) (EC 1.3.98.3), no gene assigned. KEGG R06895; MetaNetX MNXR96881.
- H2O + ATP + L-Methionine → H+ + PPi + Phosphate + S-Adenosyl-L-methionine in the cytosol. ATP:L-methionine S-adenosyltransferase (EC 2.5.1.6), no gene assigned. KEGG R00177; MetaNetX MNXR101407.
- H+ [extracellular space] + L-Methionine [extracellular space] ⇌ H+ [cytosol] + L-Methionine [cytosol]. L-methionine reversible transport via proton symport, no gene assigned.
- 3 Fumarate + ProtoporphyrinogenIX → Protoporphyrin + 3 Succinate in the cytosol. protoporphyrinogen oxidase (anaerobic) (EC 1.3.3.4), no gene assigned.
- 2 H+ [extracellular space] + Succinate [extracellular space] ⇌ 2 H+ [cytosol] + Succinate [cytosol]. Transport of succinate, extracellular (EC 2.A.56.-.-), no gene assigned.
- H2S + O-Succinyl-L-homoserine ⇌ Homocysteine + Succinate in the cytosol. O4-succinyl-L-homoserine:hydrogen sulfide S-(3-amino-3-carboxypropyl)transferase (EC 2.5.1.48), no gene assigned. KEGG R01288; MetaNetX MNXR104382.
- Homocysteine + 5-Methyltetrahydrofolate → L-Methionine + Tetrahydrofolate in the cytosol. 5-Methyltetrahydrofolate:L-homocysteine S-methyltransferase (EC 2.1.1.13), no gene assigned. KEGG R00946; MetaNetX MNXR101481.
- Phosphate + 5'-Deoxyadenosine → Adenine + 5-Deoxyribose-1-phosphate in the cytosol. 5-deoxyadenosine phosphorylase, no gene assigned.
- 5-Deoxyribose-1-phosphate ⇌ 5-deoxy-D-ribulose-1-phosphate-c0 in the cytosol. S-methyl-5-thioribose-1-phosphate isomerase, no gene assigned.
- 5-deoxy-D-ribulose-1-phosphate-c0 ⇌ Acetaldehyde + Glycerone-phosphate in the cytosol. 5-deoxyribulose-1-phosphate aldolase (EC 4.1.2.62), no gene assigned.
- Acetaldehyde [cytosol] ⇌ Acetaldehyde [extracellular space]. acetaldehyde transport via diffusion (extracellular to periplasm), no gene assigned.
- H+ + NADH + Glycerone-phosphate → NAD + Glycerol-3-phosphate in the cytosol. sn-Glycerol-3-phosphate:NAD+ 2-oxidoreductase (EC 1.1.1.94), no gene assigned. KEGG R00842; MetaNetX MNXR99876.
- FAD + L-Aspartate + Glycerone-phosphate → 2 H2O + Phosphate + Quinolinate + FADH2 in the cytosol. L-aspartate oxidase, no gene assigned.
- H+ + Quinolinate → CO2 + Niacin in the cytosol. rxn01267, no gene assigned.
- H2O + Glycerone-phosphate → Phosphate + Glycerone in the cytosol. Glycerone phosphate phosphohydrolase (alkaline optimum) (EC 3.1.3.2), no gene assigned. KEGG R01010; MetaNetX MNXR95764.
- NADP + Precorrin 2 ⇌ 2 H+ + NADPH + Sirohydrochlorin in the cytosol. sirohydrochlorin dehydrogenase, no gene assigned.
- N2 [extracellular space] ⇌ N2 [cytosol]. Nitrogen exchange, diffusion, no gene assigned.
- hn [extracellular space] ⇌ hn [cytosol]. Ex16, no gene assigned.
- n-Butanol [cytosol] ⇌ n-Butanol [extracellular space]. TrnRxn_cpd03662, no gene assigned.
- Acetone [cytosol] ⇌ Acetone [extracellular space]. Acetone diffusion, no gene assigned.
- 1,3-Propanediol [cytosol] ⇌ 1,3-Propanediol [extracellular space]. rxn90023_c0, no gene assigned.
- 2 5-Aminolevulinate → H+ + 2 H2O + Porphobilinogen in the cytosol. 5-aminolevulinate hydro-lyase (adding 5-aminolevulinate and cyclizing; porphobilinogen-forming) (EC 4.2.1.24), no gene assigned. KEGG R00036; MetaNetX MNXR103095.
- H2O + 4 Porphobilinogen → 4 NH3 + Hydroxymethylbilane in the cytosol. porphobilinogen:(4-[2-carboxyethyl]-3-[carboxymethyl]pyrrol-2-yl)methyltransferase (hydrolysing) (EC 2.5.1.61, 4.3.1.8), no gene assigned. KEGG R00084; MetaNetX MNXR100658.
- Hydroxymethylbilane ⇌ H2O + UroporphyrinogenIII in the cytosol. Hydroxymethylbilane hydro-lyase(cyclizing) (EC 4.2.1.75), no gene assigned. KEGG R03165; MetaNetX MNXR105139.
- 4 H+ + UroporphyrinogenIII → 4 CO2 + CoproporphyrinogenIII in the cytosol. Uroporphyrinogen-III carboxy-lyase (EC 4.1.1.37), no gene assigned. KEGG R03197; MetaNetX MNXR105140.
- NAD + ATP → H+ + ADP + NADP in the cytosol. ATP:NAD+ 2'-phosphotransferase (EC 2.7.1.23), no gene assigned. KEGG R00104; MetaNetX MNXR101882.
- H2O + GTP → 2 H+ + Formate + 7,8-Dihydroneopterin 3'-triphosphate in the cytosol. GTP 7,8-8,9-dihydrolase (EC 3.5.4.16), no gene assigned. KEGG R00424; MetaNetX MNXR100453.
- 3 H2O + 7,8-Dihydroneopterin 3'-triphosphate → 2 H+ + 3 Phosphate + Dihydroneopterin in the cytosol. 2-Amino-4-hydroxy-6-(erythro-1,2,3-trihydroxypropyl) dihydropteridine triphosphate phosphohydrolase (alkaline optimum) (EC 3.1.3.2, 3.1.3.1), no gene assigned. MetaNetX MNXR95665.
- Dihydroneopterin ⇌ Glycolaldehyde + 2-amino-6-(hydroxymethyl)-7,8-dihydropteridin-4-ol in the cytosol. Dihydroneopterin aldolase, no gene assigned.
- Glycolaldehyde [extracellular space] ⇌ Glycolaldehyde [cytosol]. Glycoaldehydye reversible transport, no gene assigned.
- ABEE + 2-amino-6-(hydroxymethyl)-7,8-dihydropteridin-4-ol ⇌ H2O + Dihydropteroate in the cytosol. Dihydropteroate synthase, no gene assigned.
- 2-Phospho-D-glycerate ⇌ H2O + Phosphoenolpyruvate in the cytosol. 2-phospho-D-glycerate hydro-lyase (phosphoenolpyruvate-forming) (EC 4.2.1.11), no gene assigned. KEGG R00658; MetaNetX MNXR97932.
- Phosphoenolpyruvate [cytosol] + D-Fructose [extracellular space] → Pyruvate [cytosol] + D-fructose-1-phosphate [cytosol]. D-fructose transport via PEP:Pyr PTS, encoded by k141_155902_8172_6592.
- ATP + D-fructose-1-phosphate → H+ + ADP + D-fructose-1,6-bisphosphate in the cytosol. ATP:D-fructose-1-phosphate 6-phosphotransferase (EC 2.7.1.56), no gene assigned.
- Phosphoenolpyruvate [cytosol] + D-Fructose [extracellular space] → Pyruvate [cytosol] + D-fructose-6-phosphate [cytosol]. Fructose transport via PEP:Pyr PTS (f6p generating) (periplasm), encoded by k141_32566_864_1.
- Glyceraldehyde3-phosphate + Sedoheptulose7-phosphate ⇌ D-fructose-6-phosphate + D-Erythrose4-phosphate in the cytosol. sedoheptulose-7-phosphate:D-glyceraldehyde-3-phosphate glyceronetransferase (EC 2.2.1.2), no gene assigned. KEGG R08575; MetaNetX MNXR112107.
- H2O + D-Glucosamine1-phosphate ⇌ NH3 + D-fructose-6-phosphate in the cytosol. Glucosamine-6-phosphate deaminase, no gene assigned.
- Phosphoenolpyruvate [cytosol] + N-Acetyl-D-glucosamine [extracellular space] → Pyruvate [cytosol] + N-Acetyl-D-glucosamine 6-phosphate [cytosol]. N-Acetyl-D-glucosamine transport via PEP:Pyr PTS, no gene assigned.
- N-Acetyl-D-glucosamine 6-phosphate ⇌ N-Acetyl-D-glucosamine1-phosphate in the cytosol. N-Acetyl-D-glucosamine 1-phosphate 1,6-phosphomutase (EC 5.4.2.3, 2.7.5.2), no gene assigned.
- UTP + N-Acetyl-D-glucosamine1-phosphate ⇌ PPi + UDP-N-acetylglucosamine in the cytosol. UTP:N-acetyl-alpha-D-glucosamine-1-phosphate uridylyltransferase (EC 2.7.7.23), no gene assigned.
- UDP-N-acetylglucosamine + HMA → ACP + UDP-3-O-(beta-hydroxymyristoyl)-N-acetylglucosamine in the cytosol. (R)-3-Hydroxytetradecanoly-[acyl-carrier-protein]:UDP-N-acetyl-glucosamine 3-O-(3-hydroxytetradecanoyl)transferase (EC 2.3.1.129), no gene assigned. KEGG R04567; MetaNetX MNXR105028.
- NAD + Phosphate + Glyceraldehyde3-phosphate ⇌ H+ + NADH + 1,3-Bisphospho-D-glycerate in the cytosol. D-Glyceraldehyde-3-phosphate:NAD+ oxidoreductase(phosphorylating) (EC 1.2.1.12), no gene assigned. KEGG R01061; MetaNetX MNXR100040.
- ATP + 3-Phosphoglycerate ⇌ ADP + 1,3-Bisphospho-D-glycerate in the cytosol. ATP:3-phospho-D-glycerate 1-phosphotransferase (EC 2.7.2.3), no gene assigned. KEGG R01512; MetaNetX MNXR102538.
- Putrescine + Carbamoylphosphate ⇌ H+ + Phosphate + N-Carbamoylputrescine in the cytosol. Carbamoyl-phosphate:putrescine carbamoyltransferase (EC 2.1.3.6), no gene assigned. KEGG R01399; MetaNetX MNXR106968.
- NAD + L-Threonine → H+ + NADH + L-2-Amino-acetoacetate in the cytosol. L-Threonine:NAD+ oxidoreductase (EC 1.1.1.103), no gene assigned. KEGG R01465; MetaNetX MNXR103402.
- NAD + CoA + 4MOP → CO2 + NADH + Isovaleryl-CoA in the cytosol. 4-methyl-2-oxopentanoate:NAD+ oxidoreductase (CoA-mehtylpropanoylating) (EC 1.2.1.25), no gene assigned. KEGG R01651; MetaNetX MNXR102172.
- Isopentenyldiphosphate + DMAPP ⇌ H+ + PPi + Geranyldiphosphate in the cytosol. Dimethylallyl-diphosphate:isopentenyl-diphosphate (EC 2.5.1.1), no gene assigned. KEGG R01658; MetaNetX MNXR97512.
- Isopentenyldiphosphate + Geranyldiphosphate → H+ + PPi + Farnesyldiphosphate in the cytosol. Geranyl-diphosphate:isopentenyl-diphosphate geranyltrans-transferase (EC 2.5.1.10), no gene assigned. KEGG R02003; MetaNetX MNXR99634.
- 8 Isopentenyldiphosphate + Farnesyldiphosphate → 8 H+ + 8 PPi + Bactoprenyl diphosphate in the cytosol. Undecaprenyl diphosphate synthase (EC 2.5.1.31), no gene assigned. KEGG R06447; MetaNetX MNXR110252.
- NAD + Xylitol ⇌ H+ + NADH + D-Lyxulose in the cytosol. Xylitol:NAD+ 2-oxidoreductase (D-xylulose-forming) (EC 1.1.1.9), no gene assigned. KEGG R01896; MetaNetX MNXR105262.
- NAD + D-Lyxitol ⇌ H+ + NADH + D-Lyxulose in the cytosol. D-arabinitol:NAD 4-oxidoreductase (EC 1.1.1.11), no gene assigned. KEGG R05604; MetaNetX MNXR95188.
- H+ + ATP + dUMP ⇌ ADP + dUDP in the cytosol. ATP:dUMP phosphotransferase (EC 2.7.4.12, 2.7.4.13, 2.7.4.9), no gene assigned. KEGG R02098; MetaNetX MNXR105160.
- 5-Aminolevulinate ⇌ L-Glutamate1-semialdehyde in the cytosol. (S)-4-Amino-5-oxopentanoate 4,5-aminomutase (EC 5.4.3.8), no gene assigned. KEGG R02272; MetaNetX MNXR99850.
- Phosphate + Nebularine ⇌ Ribose 1-phosphate + Purine in the cytosol. purine-nucleoside:phosphate ribosyltransferase (EC 2.4.2.1), no gene assigned. KEGG R08368; MetaNetX MNXR103350.
- ATP + Shikimate → H+ + ADP + 3-phosphoshikimate in the cytosol. ATP:shikimate 3-phosphotransferase (EC 2.7.1.71), no gene assigned. KEGG R02412; MetaNetX MNXR104379.
- NADP + Shikimate ⇌ H+ + NADPH + 3-Dehydroshikimate in the cytosol. Shikimate:NADP+ 3-oxidoreductase (EC 1.1.1.25), no gene assigned. KEGG R02413; MetaNetX MNXR104378.
- ATP + Nicotinate ribonucleotide ⇌ PPi + Deamido-NAD in the cytosol. ATP:nicotinamide-nucleotide adenylyltransferase (EC 2.7.7.18), no gene assigned. KEGG R03005; MetaNetX MNXR101978.
- ATP + NH3 + Deamido-NAD → 2 H+ + NAD + AMP + PPi in the cytosol. deamido-NAD+:ammonia ligase (AMP-forming) (EC 6.3.1.5), no gene assigned. KEGG R00189; MetaNetX MNXR101897.
- DAHP → Phosphate + 5-Dehydroquinate in the cytosol. 2-Dehydro-3-deoxy-D-arabino-heptonate 7-phosphate phosphate-lyase (cyclyzing) (EC 4.2.3.4, 4.6.1.3), no gene assigned. KEGG R03083; MetaNetX MNXR97447.
- 5-Dehydroquinate → H2O + 3-Dehydroshikimate in the cytosol. 3-Dehydroquinate hydro-lyase (EC 4.2.1.10), no gene assigned. KEGG R03084; MetaNetX MNXR97449.
- NAD + CoA + 3MOP → CO2 + NADH + 2-Methylbutyryl-CoA in the cytosol. (S)-3-methyl-2-oxopentanoate:NAD+ 2-oxidoreductase (CoA-methylbutanoylating) (EC 1.2.1.25), no gene assigned. MetaNetX MNXR102174.
- H+ + UDP-N-acetylglucosamine enolpyruvate + NADH → NAD + UDP-MurNAc in the cytosol. UDP-N-acetylmuramate:NADP+ oxidoreductase (EC 1.3.1.98, 1.1.1.158), no gene assigned. MetaNetX MNXR108012.
- (S)-3-Hydroxydodecanoyl-CoA ⇌ H2O + (2E)-Dodecenoyl-CoA in the cytosol. (S)-3-Hydroxydodecanoyl-CoA hydro-lyase (EC 4.2.1.17), no gene assigned. KEGG R04170; MetaNetX MNXR97890.
- H+ + NADH + (2E)-Dodecenoyl-CoA → NAD + Lauroyl-CoA in the cytosol. acyl-CoA dehydrogenase (dodecanoyl-CoA), no gene assigned.
- (S)-Hydroxydecanoyl-CoA ⇌ H2O + (2E)-Decenoyl-CoA in the cytosol. (S)-Hydroxydecanoyl-CoA hydro-lyase (EC 4.2.1.17), no gene assigned. KEGG R04744; MetaNetX MNXR97889.
- H+ + NADH + (2E)-Decenoyl-CoA → NAD + Decanoyl-CoA in the cytosol. acyl-CoA dehydrogenase (decanoyl-CoA), no gene assigned.
- (S)-Hydroxyoctanoyl-CoA ⇌ H2O + (2E)-Octenoyl-CoA in the cytosol. (S)-Hydroxyoctanoyl-CoA hydro-lyase (EC 4.2.1.17), no gene assigned. KEGG R04746; MetaNetX MNXR97888.
- H+ + NADH + (2E)-Octenoyl-CoA → NAD + Octanoyl-CoA in the cytosol. acyl-CoA dehydrogenase (octanoyl-CoA), no gene assigned.
- (S)-Hydroxyhexanoyl-CoA ⇌ H2O + (2E)-Hexenoyl-CoA in the cytosol. (S)-Hydroxyhexanoyl-CoA hydro-lyase (EC 4.2.1.17), no gene assigned. KEGG R04749; MetaNetX MNXR97886.
- H+ + FAD + Hexanoyl-CoA ⇌ (2E)-Hexenoyl-CoA + FADH2 in the cytosol. Hexanoyl-CoA:(acceptor) 2,3-oxidoreductase (EC 1.3.3.6, 1.3.8.1, 1.3.99.-), no gene assigned. KEGG R04751; MetaNetX MNXR109093.
- H+ + NADH + (2E)-Hexenoyl-CoA → NAD + Hexanoyl-CoA in the cytosol. trans-2-hexenoyl-CoA  reductase (NAD+) (EC 1.3.1.44), no gene assigned. MetaNetX MNXR117632.
- NH3 + Chorismate ⇌ H2O + ADC in the cytosol. PABB, no gene assigned. KEGG R05552; MetaNetX MNXR102311.
- ADC → Pyruvate + H+ + ABEE in the cytosol. 4-amino-4-deoxychorismate pyruvate-lyase (EC 4.1.3.38), no gene assigned. KEGG R05553; MetaNetX MNXR95436.
- Sedoheptulose7-phosphate ⇌ D-Glycero-D-manno-heptose7-phosphate in the cytosol. D-glycero-beta-D-manno-heptose-7-phosphate aldose-ketose-isomerase (EC 5.3.1.28), no gene assigned. MetaNetX MNXR104235.
- ATP + D-Glycero-D-manno-heptose7-phosphate → H+ + ADP + D-Glycero-D-manno-heptose1-7-bisphosphate in the cytosol. ATP:D-glycero-beta-D-manno-heptose 7-phosphate 1-phosphotransferase (EC 2.7.1.167), no gene assigned. MetaNetX MNXR109732.
- H2O + D-Glycero-D-manno-heptose1-7-bisphosphate → Phosphate + D-Glycero-D-manno-heptose1-phosphate in the cytosol. D-glycero-beta-D-manno-heptose 1,7-bisphosphate 7-phosphohydrolase (EC 3.1.3.82), no gene assigned. KEGG R05647; MetaNetX MNXR109733.
- ATP + D-Glycero-D-manno-heptose1-phosphate ⇌ PPi + ADP-D-glycero-D-manno-heptose in the cytosol. ATP:D-glycero-beta-D-manno-heptose 1-phosphate adenylyltransferase (EC 2.7.7.70), no gene assigned. KEGG R05644; MetaNetX MNXR100378.
- ADP-D-glycero-D-manno-heptose ⇌ ADP-L-glycero-D-manno-heptose in the cytosol. ADP-D-glycero-D-manno-heptose 6-epimerase (EC 5.1.3.20), no gene assigned. KEGG R05176; MetaNetX MNXR95551.
- N-Acetylornithine + Carbamoylphosphate ⇌ H+ + Phosphate + N-Acetyl-L-citrulline in the cytosol. carbamoyl-phosphate:N2-acetyl-L-ornithine carbamoyltransferase (EC 2.1.3.9), no gene assigned. KEGG R07245; MetaNetX MNXR110930.
- H2O + 5-Amino-6--5-phosphoribitylaminouracil → Phosphate + 4--1-D-Ribitylamino-5-aminouracil in the cytosol. pyrimidine phosphatase (EC 3.1.3.104), no gene assigned. KEGG R07280; MetaNetX MNXR96145.
- L-Glutamine + D-Ribulose5-phosphate + Glyceraldehyde3-phosphate → H+ + 3 H2O + Phosphate + L-Glutamate + Pyridoxal phosphate in the cytosol. Pyridoxal 5-phosphate synthase (EC 4.3.3.6), no gene assigned. KEGG R07456; MetaNetX MNXR103369.
- Riboflavin [extracellular space] ⇌ Riboflavin [cytosol]. Riboflavin permease, no gene assigned.
- ATP + Riboflavin → H+ + ADP + FMN in the cytosol. ATP:riboflavin 5'-phosphotransferase (EC 2.7.1.26), no gene assigned. KEGG R00549; MetaNetX MNXR103429.
- Na+ [extracellular space] + L-Leucine [extracellular space] ⇌ L-Leucine [cytosol] + Na+ [cytosol]. L-leucine transport in via sodium symport, no gene assigned. MetaNetX MNXR101056.
- H+ + NADPH + trdox → NADP + trdrd in the cytosol. NADPH:oxidized-thioredoxin oxidoreductase (EC 1.8.1.9, 1.6.4.5), no gene assigned. KEGG R02016; MetaNetX MNXR104766.
- H+ [extracellular space] + L-Tyrosine [extracellular space] ⇌ H+ [cytosol] + L-Tyrosine [cytosol]. TYRt6 (EC 2.A.3.1.-), no gene assigned. MetaNetX MNXR105003.
- H+ [extracellular space] + L-Arginine [extracellular space] ⇌ H+ [cytosol] + L-Arginine [cytosol]. Arginine symporter, no gene assigned.
- H2O + L-Arginine → NH3 + Citrulline in the cytosol. L-Arginine iminohydrolase (EC 3.5.3.6), no gene assigned. KEGG R00552; MetaNetX MNXR95941.
- H+ + L-Arginine → CO2 + Agmatine in the cytosol. L-arginine carboxy-lyase (agmatine-forming) (EC 4.1.1.19), no gene assigned. KEGG R00566; MetaNetX MNXR95940.
- H2O + Agmatine → NH3 + N-Carbamoylputrescine in the cytosol. Agmatine iminohydrolase (EC 3.5.3.12), no gene assigned. KEGG R01416; MetaNetX MNXR95529.
- H+ [extracellular space] + L-Phenylalanine [extracellular space] ⇌ H+ [cytosol] + L-Phenylalanine [cytosol]. PHEt6 (EC 2.A.3.1.-), no gene assigned. MetaNetX MNXR102635.
- H+ [extracellular space] + PAN [extracellular space] ⇌ H+ [cytosol] + PAN [cytosol]. Pantothenate reversible transport via proton symport, no gene assigned.
- Phosphate [extracellular space] + 2 H+ [extracellular space] ⇌ 2 H+ [cytosol] + Phosphate [cytosol]. Inorganic phosphate transporter (EC 2.A.20.-.-), no gene assigned. MetaNetX MNXR102872.
- H+ [extracellular space] + L-Asparagine [extracellular space] ⇌ H+ [cytosol] + L-Asparagine [cytosol]. L-asparagine transport in via proton symport, no gene assigned. MetaNetX MNXR96066.
- H2O + L-Asparagine → NH3 + L-Aspartate in the cytosol. L-Asparagine amidohydrolase (EC 3.5.1.1, 3.5.1.38), no gene assigned. KEGG R00485; MetaNetX MNXR96056.
- H+ + L-Aspartate → CO2 + beta-Alanine in the cytosol. L-aspartate 1-carboxy-lyase (beta-alanine-forming) (EC 4.1.1.11), no gene assigned. KEGG R00489; MetaNetX MNXR96077.
- L-Aspartate + GTP + IMP → 2 H+ + Phosphate + GDP + Adenylosuccinate in the cytosol. IMP:L-aspartate ligase (GDP-forming) (EC 6.3.4.4), no gene assigned. KEGG R01135; MetaNetX MNXR95495.
- L-Aspartate + Carbamoylphosphate ⇌ H+ + Phosphate + N-Carbamoyl-L-aspartate in the cytosol. Carbamoyl-phosphate:L-aspartate carbamoyltransferase (EC 2.1.3.2), no gene assigned. KEGG R01397; MetaNetX MNXR96080.
- 2 H+ [extracellular space] + Fumarate [extracellular space] ⇌ 2 H+ [cytosol] + Fumarate [cytosol]. Transport of dicarboxylates, extracellular (EC 2.A.56.-.-), no gene assigned.
- Fumarate + S-Dihydroorotate → Orotate + Succinate in the cytosol. Fumarate dependent DHORD (EC 1.3.98.1, 1.3.3.1), no gene assigned. KEGG R01867; MetaNetX MNXR97425.
- PRPP + Orotate → H+ + PPi + Orotidylic acid in the cytosol. Orotidine-5'-phosphate:diphosphate phospho-alpha-D-ribosyl-transferase (EC 2.4.2.10), no gene assigned. KEGG R01870; MetaNetX MNXR102231.
- H+ [extracellular space] + Glycine [extracellular space] ⇌ H+ [cytosol] + Glycine [cytosol]. glycine transport in/out via proton symport (EC 2.A.3.1.-), no gene assigned. MetaNetX MNXR100368.
- 2 H+ [extracellular space] + Sulfate [extracellular space] ⇌ 2 H+ [cytosol] + Sulfate [cytosol]. sulfate transport in via proton symport (EC 2.A.53.-.-), no gene assigned.
- H+ [extracellular space] + L-Tryptophan [extracellular space] ⇌ H+ [cytosol] + L-Tryptophan [cytosol]. L-tryptophan transport in via proton symport (EC 2.A.3.1.-), no gene assigned. MetaNetX MNXR104950.
- H+ [extracellular space] + Choline [extracellular space] ⇌ H+ [cytosol] + Choline [cytosol]. choline transport via proton symport (periplasm), no gene assigned. MetaNetX MNXR96692.
- NADP + Choline ⇌ H+ + NADPH + Betaine aldehyde in the cytosol. rxn12191 (EC 1.1.1.-, 1.1.1.1), no gene assigned. KEGG R08558; MetaNetX MNXR112092.
- H2O + NADP + Betaine aldehyde ⇌ 2 H+ + NADPH + BET in the cytosol. p-Cumic alcohol:NADP+ oxidoreductase (EC 1.2.1.8), no gene assigned. KEGG R02566; MetaNetX MNXR96238.
- H+ [cytosol] + 2 Cl- [extracellular space] ⇌ H+ [extracellular space] + 2 Cl- [cytosol]. Chloride/proton antiport, no gene assigned. MetaNetX MNXR96796.
- H+ [extracellular space] + Thiamin [extracellular space] ⇌ H+ [cytosol] + Thiamin [cytosol]. Thiamine transporter, no gene assigned.
- ATP + Thiamin → H+ + TPP + AMP in the cytosol. ATP:thiamine diphosphotransferase (EC 2.7.6.2), no gene assigned. KEGG R00619; MetaNetX MNXR104886.
- H+ [extracellular space] + L-Cysteine [extracellular space] ⇌ H+ [cytosol] + L-Cysteine [cytosol]. L-cysteine reversible transport via proton symport, no gene assigned. MetaNetX MNXR97027.
- H+ + L-Serine + H2S ⇌ H2O + L-Cysteine in the cytosol. L-serine hydro-lyase (adding hydrogen sulfide, L-cysteine-forming) (EC 4.2.1.22, 4.2.1.21), no gene assigned. KEGG R00891; MetaNetX MNXR96986.
- CTP + L-Cysteine + 4-phosphopantothenate → H+ + Phosphate + CDP + (R)-4'-Phosphopantothenoyl-L-cysteine in the cytosol. phosphopantothenate-cysteine ligase, no gene assigned.
- ATP + CDP ⇌ ADP + CTP in the cytosol. ATP:CDP phosphotransferase (EC 2.7.4.6), no gene assigned. KEGG R00570; MetaNetX MNXR101936.
- CTP + KDO → H+ + PPi + CMP-KDO in the cytosol. CTP:3-deoxy-D-manno-octulosonate cytidylyltransferase (EC 2.7.7.38), no gene assigned. KEGG R03351; MetaNetX MNXR108111.
- H+ + (R)-4'-Phosphopantothenoyl-L-cysteine → CO2 + Phosphopantetheine in the cytosol. N-[(R)-4'-Phosphopantothenoyl]-L-cysteine carboxy-lyase (EC 4.1.1.36), no gene assigned. KEGG R03269; MetaNetX MNXR103098.
- ATP + Phosphopantetheine ⇌ PPi + Dephospho-CoA in the cytosol. ATP:pantetheine-4'-phosphate adenylyltransferase (EC 2.7.7.3), no gene assigned. KEGG R03035; MetaNetX MNXR95892.
- ATP + Dephospho-CoA → H+ + ADP + CoA in the cytosol. ATP:dephospho-CoA 3'-phosphotransferase (EC 2.7.1.24), no gene assigned. KEGG R00130; MetaNetX MNXR97762.
- ATP + 2 L-Alanine → H+ + ADP + Phosphate + Ala-Ala in the cytosol. L-amino acid ligase (Ala-Ala), no gene assigned.
- ATP + UDP-N-acetylmuramoyl-L-alanyl-D-gamma-glutamyl-meso-2-6-diaminopimelate + Ala-Ala → H+ + ADP + Phosphate + UDP-N-acetylmuramoyl-L-alanyl-D-glutamyl-6-carboxy-L-lysyl-D-alanyl- D-alanine in the cytosol. UDP-N-acetylmuramoyl-L-alanyl-D-glutamyl-meso-2,6-diaminoheptanedioate:D-alanyl-D-alanine ligase(ADP-forming) (EC 6.3.2.10), no gene assigned. KEGG R04617; MetaNetX MNXR109004.
- 2 H+ + NH3 + NADPH + tetrahydrodipicolinate ⇌ meso-2,6-Diaminopimelate + NADP in the cytosol. diaminopimelate dehydrogenase, no gene assigned. MetaNetX MNXR97142.
- 2 H+ [extracellular space] + N-Acetyl-L-glutamate [extracellular space] ⇌ 2 H+ [cytosol] + N-Acetyl-L-glutamate [cytosol]. N-Acetyl-L-glutamate transport via proton symport, no gene assigned.
- ATP + NH3 + alpha-D-Ribose 5-phosphate → H+ + ADP + Phosphate + 5-Phosphoribosylamine in the cytosol. Ribose-5-phosphate:ammonia ligase (ADP-forming) (EC 6.3.4.7), no gene assigned.
- (R)-1,2-Propanediol → H2O + Propanal in the cytosol. propane-1,2-diol hydro-lyase (EC 4.2.1.28), no gene assigned.
- Propanal [cytosol] ⇌ Propanal [extracellular space]. propanal transport via diffusion (extracellular to periplasm), no gene assigned.
- H+ + NADPH + L-Aspartate4-semialdehyde + Putrescine ⇌ H2O + NADP + (2S)-2-amino-5-[(3-aminopropyl)amino]pentanoate in the cytosol. carboxyspermidine:NADP+ oxidoreductase (EC 1.5.1.-, 1.5.1.43), no gene assigned.
- H+ + (2S)-2-amino-5-[(3-aminopropyl)amino]pentanoate → CO2 + Spermidine in the cytosol. carboxyspermidine carboxy-lyase (spermidine-forming) (EC 4.1.1.-, 4.1.1.96), no gene assigned.
- N-Acetyl-L-glutamate → in the extracellular space. N-Acetyl-L-glutamate-e0 Exchange, encoded by NA.
- ATP + GDP ⇌ ADP + GTP in the cytosol. ATP:GDP phosphotransferase (EC 2.7.4.6), no gene assigned. KEGG R00330; MetaNetX MNXR96119.
- PRPP + HYXN → H+ + PPi + IMP in the cytosol. IMP:diphosphate phospho-D-ribosyltransferase (EC 2.4.2.8), no gene assigned. KEGG R01132; MetaNetX MNXR100752.
- H+ [cytosol] + NADH [cytosol] + 2 Na+ [cytosol] + Ubiquinone-8 [cytosol] → NAD [cytosol] + 2 Na+ [extracellular space] + Ubiquinol-8 [cytosol]. NADH-Ubiquinone Oxidoreductase (Na+ translocating), no gene assigned.
- H2O [cytosol] + ATP [cytosol] + L-Serine [extracellular space] → H+ [cytosol] + ADP [cytosol] + L-Serine [cytosol] + Phosphate [cytosol]. ATP phosphohydrolase (polar-amino-acid-importing) (EC 3.6.3.21), no gene assigned.
- H2O [cytosol] + ATP [cytosol] + LACT [extracellular space] → H+ [cytosol] + ADP [cytosol] + Phosphate [cytosol] + LACT [cytosol]. ATP phosphohydrolase (disaccharide-importing) (EC 3.6.3.18, 7.5.2.2), no gene assigned.
- Nicotinamide ribonucleotide + ATP ⇌ NAD + PPi in the cytosol. ATP:nicotinamide-nucleotide adenylyltransferase (EC 2.7.7.18), no gene assigned. KEGG R00137; MetaNetX MNXR95841.
- Chorismate → Prephenate in the cytosol. Chorismate pyruvatemutase (EC 5.4.99.5), no gene assigned. KEGG R01715; MetaNetX MNXR96708.
- H+ + Prephenate → CO2 + H2O + Phenylpyruvate in the cytosol. prephenate hydro-lyase (decarboxylating; phenylpyruvate-forming) (EC 4.2.1.51), no gene assigned. MetaNetX MNXR103123.
- NAD + Prephenate → CO2 + NADH + p-hydroxyphenylpyruvate in the cytosol. Prephenate:NAD+ oxidoreductase(decarboxylating) (EC 1.3.1.12), no gene assigned. KEGG R01728; MetaNetX MNXR103121.
- H2O [cytosol] + ATP [cytosol] + Amylotriose [extracellular space] → H+ [cytosol] + ADP [cytosol] + Phosphate [cytosol] + Amylotriose [cytosol]. ATP phosphohydrolase (disaccharide-importing) (EC 3.6.3.18, 7.5.2.2), no gene assigned. MetaNetX MNXR101358.
- H2O + NADP → NAD + Phosphate in the cytosol. NADP+ 2'-phosphohydrolase (EC 3.1.3.2), no gene assigned. KEGG R00118; MetaNetX MNXR101798.
- CoA [extracellular space] ⇌ CoA [cytosol]. CoA transporter, no gene assigned.
- H2O [cytosol] + ATP [cytosol] + beta-Lactose [extracellular space] → H+ [cytosol] + ADP [cytosol] + Phosphate [cytosol] + beta-Lactose [cytosol]. ATP phosphohydrolase (lbeta-lactose importing) (EC 3.6.3.18, 7.5.2.2), no gene assigned.
- H2O [cytosol] + ATP [cytosol] + Maltoheptaose [extracellular space] → H+ [cytosol] + ADP [cytosol] + Phosphate [cytosol] + Maltoheptaose [cytosol]. ATP phosphohydrolase (disaccharide-importing) (EC 3.6.3.18), no gene assigned.
- H2O [cytosol] + ATP [cytosol] + Maltodextrin [extracellular space] → H+ [cytosol] + ADP [cytosol] + Phosphate [cytosol] + Maltodextrin [cytosol]. rxn11140, no gene assigned.
- H2O + CMP → Phosphate + Cytidine in the cytosol. Cytidine-5'-monophosphate phosphohydrolase (EC 3.1.3.5), no gene assigned. KEGG R00511; MetaNetX MNXR102034.
- H2O + XMP → Phosphate + Xanthosine in the cytosol. Xanthosine 5'-phosphate phosphohydrolase (EC 3.1.3.5), no gene assigned. KEGG R02719; MetaNetX MNXR102029.
- H2O + dGMP → Phosphate + Deoxyguanosine in the cytosol. 2'-Deoxyguanosine 5'-monophosphate phosphohydrolase (EC 3.1.3.5), no gene assigned. KEGG R01968; MetaNetX MNXR102038.
- H2O + AMP → Phosphate + Adenosine in the cytosol. Adenosine 5'-monophosphate phosphohydrolase (EC 3.1.3.5), no gene assigned. KEGG R00183; MetaNetX MNXR102037.
- H2O + Lactose-6-phosphate → Phosphate + LACT in the cytosol. glycosyl hydrolase family 35 protein (EC 3.2.1.23), no gene assigned.
- H2O + LacCer → beta D-Galactose + Glucocerebroside in the cytosol. beta-D-Galactosyl-1,4-beta-D-glucosylceramide galactohydrolase (EC 3.2.1.23), no gene assigned.
- H2O + 3-Ketolactose → beta-D-Glucose + 3-Keto-beta-D-galactose in the cytosol. 3-Ketolactose galactohydrolase (EC 3.2.1.23), no gene assigned. KEGG R04783, R06144; MetaNetX MNXR109113.
- beta-D-Glucose + ATP → H+ + ADP + beta-D-Glucose 6-phosphate in the cytosol. ATP:beta-D-glucose 6-phosphotransferase (EC 2.7.1.1, 2.7.1.2), no gene assigned. KEGG R01600; MetaNetX MNXR107081.
- H2O + GA1 → Galactose + GA2 in the cytosol. Gal-beta1->3GalNAc-beta1->4Gal-beta1->4Glc-beta1->1'Cer galactohydrolase (EC 3.2.1.23), no gene assigned. KEGG R05112, R05994; MetaNetX MNXR109324.
- H2O + GM1 ⇌ Galactose + GM2 in the cytosol. glycosyl hydrolase family 35 protein (EC 3.2.1.23), no gene assigned.
- H2O + LacCer → Galactose + Glucocerebroside in the cytosol. beta-D-Galactosyl-1,4-beta-D-glucosylceramide galactohydrolase (EC 3.2.1.23), no gene assigned. KEGG R03355, R06099; MetaNetX MNXR108115.
- H2O + GM1 → Galactose + GM2 in the cytosol. D-Galactosyl-N-acetyl-D-galactosaminyl-(N-acetylneuraminyl)-D- galactosyl-D-glucosylceramide galactohydrolase (EC 3.2.1.23), no gene assigned. KEGG R04633, R06010; MetaNetX MNXR109012.
- H2O + LacCer → alpha-D-Galactose + Glucocerebroside in the cytosol. R06099 (EC 3.2.1.23), no gene assigned.
- H2O + GM1 → GM2 + beta D-Galactose in the cytosol. D-Galactosyl-N-acetyl-D-galactosaminyl-(N-acetylneuraminyl)-D- galactosyl-D-glucosylceramide galactohydrolase (EC 3.2.1.23), no gene assigned.
- H2O + GM1 → GM2 + alpha-D-Galactose in the cytosol. D-Galactosyl-N-acetyl-D-galactosaminyl-(N-acetylneuraminyl)-D- galactosyl-D-glucosylceramide galactohydrolase (EC 3.2.1.23), no gene assigned.
- H2O + GA1 → GA2 + beta D-Galactose in the cytosol. Gal-beta1->3GalNAc-beta1->4Gal-beta1->4Glc-beta1->1'Cer galactohydrolase (EC 3.2.1.23), no gene assigned.
- H2O + GA1 → GA2 + alpha-D-Galactose in the cytosol. Gal-beta1->3GalNAc-beta1->4Gal-beta1->4Glc-beta1->1'Cer galactohydrolase (EC 3.2.1.23), no gene assigned.
- H2O + 4 Cellulose → Cellotetraose in the extracellular space. Exo-cellulase, no gene assigned.
- H2O [cytosol] + ATP [cytosol] + Zn2+ [extracellular space] → H+ [cytosol] + ADP [cytosol] + Phosphate [cytosol] + Zn2+ [cytosol]. zinc transport via ABC system (EC 3.A.1.15.-, 7.2.2.s), encoded by k141_155902_8172_6592. MetaNetX MNXR105281.
- H2O [cytosol] + ATP [cytosol] + Zn2+ [cytosol] → H+ [cytosol] + ADP [cytosol] + Phosphate [cytosol] + Zn2+ [extracellular space]. Zn2+-exporting ATPase (EC 3.6.3.5, 7.2.2.j), encoded by k141_204485_35413_37251. MetaNetX MNXR105277.
- H2O [cytosol] + ATP [cytosol] + D-Ribose [extracellular space] → H+ [cytosol] + ADP [cytosol] + Phosphate [cytosol] + D-Ribose [cytosol]. monosaccharide-transporting ATPase (EC 3.6.3.17), encoded by k141_103010_10220_9294 or k141_155902_8172_6592. MetaNetX MNXR104034.
- H2O [cytosol] + ATP [cytosol] + D-Ribose [cytosol] → H+ [cytosol] + ADP [cytosol] + Phosphate [cytosol] + D-Ribose [extracellular space]. D-ribose transport out via ABC system (EC 3.A.1.2.-), encoded by k141_155902_8172_6592.
- H2O [cytosol] + ATP [cytosol] + Co2+ [extracellular space] → H+ [cytosol] + ADP [cytosol] + Phosphate [cytosol] + Co2+ [cytosol]. Cobalt-ABC transport, encoded by k141_103010_10220_9294 or k141_155902_8172_6592.
- H2O [cytosol] + ATP [cytosol] + Co2+ [cytosol] → H+ [cytosol] + ADP [cytosol] + Phosphate [cytosol] + Co2+ [extracellular space]. Cobalt (Co+2) ABC transporter (periplasm), encoded by k141_155902_8172_6592.
- Co2+ [cytosol] + 2 H+ [extracellular space] ⇌ 2 H+ [cytosol] + Co2+ [extracellular space]. cobalt (Co+2) transport out via proton antiport (periplasm), no gene assigned.
- H2O [cytosol] + ATP [cytosol] + Ni2+ [extracellular space] → H+ [cytosol] + ADP [cytosol] + Phosphate [cytosol] + Ni2+ [cytosol]. nickel transport via ABC system (EC 3.6.3.24, 7.2.2.i), encoded by k141_111993_467_1783 or k141_54659_6635_4476 or k141_6332_2060_3724.
- H2O [cytosol] + ATP [cytosol] + Ni2+ [cytosol] → H+ [cytosol] + ADP [cytosol] + Phosphate [cytosol] + Ni2+ [extracellular space]. Nickle (Ni+2) ABC transporter (periplasm), encoded by k141_6332_2060_3724.
- H2O [cytosol] + ATP [cytosol] + Ca2+ [cytosol] → H+ [cytosol] + ADP [cytosol] + Phosphate [cytosol] + Ca2+ [extracellular space]. calcium efflux  via ABC system (EC 3.6.3.-, 3.6.3.8, 7.2.2.h), encoded by k141_199738_2142_46 or k141_54659_6635_4476 or k141_69913_3512_1707. MetaNetX MNXR96435.
- H2O [cytosol] + ATP [cytosol] + Ca2+ [extracellular space] → H+ [cytosol] + ADP [cytosol] + Phosphate [cytosol] + Ca2+ [cytosol]. calcium transport via ABC system (EC 3.6.3.-), encoded by k141_199738_2142_46 or k141_54659_6635_4476 or k141_69913_3512_1707. MetaNetX MNXR96434.
- H2O [cytosol] + ATP [cytosol] + Cd2+ [cytosol] → H+ [cytosol] + ADP [cytosol] + Phosphate [cytosol] + Cd2+ [extracellular space]. Cadmium-translocating P-type ATPase (EC 3.6.3.3, 3.6.3.46, 3.A.3.-.-), encoded by k141_54659_6617_4467 or k141_69913_3512_1707.
- H2O [cytosol] + ATP [cytosol] + Cd2+ [extracellular space] → H+ [cytosol] + ADP [cytosol] + Phosphate [cytosol] + Cd2+ [cytosol]. cadmium transport in via ABC system, encoded by k141_54659_6617_4467 or k141_69913_3512_1707.
- H2O [cytosol] + ATP [cytosol] + Cu2+ [cytosol] → H+ [cytosol] + ADP [cytosol] + Phosphate [cytosol] + Cu2+ [extracellular space]. Copper-transporting ATPase (EC 3.6.3.-, 3.6.3.4, 3.A.3.-.-), encoded by k141_111993_467_1783 or k141_54659_6635_4476 or k141_6332_2060_3724. MetaNetX MNXR96950.
- H2O [cytosol] + ATP [cytosol] + Cu2+ [extracellular space] → H+ [cytosol] + ADP [cytosol] + Phosphate [cytosol] + Cu2+ [cytosol]. Copper transport via ABC system, encoded by k141_199738_2154_46.
- H+ [extracellular space] + Nitrite [extracellular space] ⇌ H+ [cytosol] + Nitrite [cytosol]. nitrite transport in via proton symport, reversible, no gene assigned.
- H+ [extracellular space] + Nitrite [cytosol] → H+ [cytosol] + Nitrite [extracellular space]. nitrite transport out via proton antiport, no gene assigned. MetaNetX MNXR101985.